Terpenoid backbone biosynthesis - Bubalus bubalis (water buffalo)
KEGG pathway bbub00900
Organism: Bubalus bubalis (water buffalo) (Eukaryotes > Animals > Mammals > Artiodactyla)
Projected from a reference pathway through KEGG orthologs, so not all of it need apply to this organism.
Class: Metabolism > Metabolism of terpenoids and polyketides

Terpenoids, also known as isoprenoids, are a large class of natural products consisting of isoprene (C5) units. There are two biosynthetic pathways, the mevalonate pathway and the non-mevalonate pathway or the MEP/DOXP pathway, for the terpenoid building blocks: isopentenyl diphosphate (IPP) and dimethylallyl diphosphate (DMAPP). The action of prenyltransferases then generates higher-order building blocks: geranyl diphosphate (GPP), farsenyl diphosphate (FPP), and geranylgeranyl diphosphate (GGPP), which are the precursors of monoterpenoids (C10), sesquiterpenoids (C15), and diterpenoids (C20), respectively. Condensation of these building blocks gives rise to the precursors of sterols (C30) and carotenoids (C40). The MEP/DOXP pathway is absent in higher animals and fungi, but in green plants the MEP/DOXP and mevalonate pathways co-exist in separate cellular compartments. The MEP/DOXP pathway, operating in the plastids, is responsible for the formation of essential oil monoterpenes and linalyl acetate, some sesquiterpenes, diterpenes, and carotenoids and phytol. The mevalonate pathway, operating in the cytosol, gives rise to triterpenes, sterols, and most sesquiterpenes.

C5 isoprenoid biosynthesis, mevalonate pathway (module M00095, complete in this genome):
Step 1: Acetyl-CoA <=> Acetoacetyl-CoA. 2 Acetyl-CoA <=> CoA + Acetoacetyl-CoA (R00238, EC 2.3.1.9). Catalysed by acetyl-CoA C-acetyltransferase: ACAT1 (102398030), ACAT2 (102405042).
Step 2: Acetoacetyl-CoA + Acetyl-CoA => (S)-3-Hydroxy-3-methylglutaryl-CoA. (S)-3-Hydroxy-3-methylglutaryl-CoA + CoA <=> Acetyl-CoA + H2O + Acetoacetyl-CoA (R01978, EC 2.3.3.10). Catalysed by hydroxymethylglutaryl-CoA synthase: HMGCS2 (102411790), HMGCS1 (102413038).
Step 3: (S)-3-Hydroxy-3-methylglutaryl-CoA => (R)-Mevalonate. (R)-Mevalonate + CoA + 2 NADP+ <=> (S)-3-Hydroxy-3-methylglutaryl-CoA + 2 NADPH + 2 H+ (R02082, EC 1.1.1.34). Catalysed by hydroxymethylglutaryl-CoA reductase (NADPH): HMGCR (102394647).
Step 4: (R)-Mevalonate => (R)-5-Phosphomevalonate. ATP + (R)-Mevalonate <=> ADP + (R)-5-Phosphomevalonate (R02245, EC 2.7.1.36). Catalysed by mevalonate kinase: MVK (102401544).
Step 5: (R)-5-Phosphomevalonate => (R)-5-Diphosphomevalonate. ATP + (R)-5-Phosphomevalonate <=> ADP + (R)-5-Diphosphomevalonate (R03245, EC 2.7.4.2). Catalysed by phosphomevalonate kinase: PMVK (102411625).
Step 6: (R)-5-Diphosphomevalonate => Isopentenyl diphosphate. ATP + (R)-5-Diphosphomevalonate <=> ADP + Orthophosphate + Isopentenyl diphosphate + CO2 (R01121, EC 4.1.1.33). Catalysed by diphosphomevalonate decarboxylase: MVD (102412728).
Step 7: Isopentenyl diphosphate <=> Dimethylallyl diphosphate (R01123, EC 5.3.3.2). Catalysed by isopentenyl-diphosphate Delta-isomerase: IDI1 (102414371).

C10-C20 isoprenoid biosynthesis, non-plant eukaryotes (module M00367, complete in this genome):
Step 1: Dimethylallyl diphosphate + Isopentenyl diphosphate => Geranyl diphosphate. Dimethylallyl diphosphate + Isopentenyl diphosphate <=> Diphosphate + Geranyl diphosphate (R01658, EC 2.5.1.1). Catalysed by farnesyl diphosphate synthase: FDPS (102391217); geranylgeranyl diphosphate synthase, type III: GGPS1 (102402997).
Step 2: Geranyl diphosphate + Isopentenyl diphosphate => trans,trans-Farnesyl diphosphate. Geranyl diphosphate + Isopentenyl diphosphate <=> Diphosphate + trans,trans-Farnesyl diphosphate (R02003, EC 2.5.1.10). Catalysed by farnesyl diphosphate synthase: FDPS; geranylgeranyl diphosphate synthase, type III: GGPS1.
Step 3: trans,trans-Farnesyl diphosphate + Isopentenyl diphosphate => Geranylgeranyl diphosphate. trans,trans-Farnesyl diphosphate + Isopentenyl diphosphate <=> Diphosphate + Geranylgeranyl diphosphate (R02061, EC 2.5.1.29). Catalysed by geranylgeranyl diphosphate synthase, type III: GGPS1.

Further reactions:
  trans,trans-Farnesyl diphosphate => ditrans,polycis-Polyprenyl diphosphate. trans,trans-Farnesyl diphosphate + n Isopentenyl diphosphate <=> ditrans,polycis-Polyprenyl diphosphate + n Diphosphate (R05556, EC 2.5.1.87). Catalysed by ditrans,polycis-polyprenyl diphosphate synthase: DHDDS (102394454); dehydrodolichyl diphosphate syntase complex subunit NUS1: NUS1 (102409239).
  trans,trans-Farnesyl diphosphate => all-trans-Decaprenyl diphosphate. trans,trans-Farnesyl diphosphate + 7 Isopentenyl diphosphate <=> all-trans-Decaprenyl diphosphate + 7 Diphosphate (R09249, EC 2.5.1.91). Catalysed by decaprenyl-diphosphate synthase subunit 1: PDSS1 (102403041); decaprenyl-diphosphate synthase subunit 2: PDSS2 (102416418).
  trans,trans-Farnesyl diphosphate => S-Farnesyl protein. trans,trans-Farnesyl diphosphate + Protein-cysteine <=> S-Farnesyl protein + Diphosphate (R09844, EC 2.5.1.58). Catalysed by protein farnesyltransferase subunit beta: 102408492; protein farnesyltransferase/geranylgeranyltransferase type-1 subunit alpha: FNTA (102403968).
  S-Farnesyl protein => Protein C-terminal S-farnesyl-L-cysteine. S-Farnesyl protein + H2O <=> Protein C-terminal S-farnesyl-L-cysteine + Peptide (R09845, EC 3.4.24.84). Catalysed by STE24 endopeptidase: ZMPSTE24 (102400454).
  Protein C-terminal S-farnesyl-L-cysteine => Protein C-terminal S-farnesyl-L-cysteine methyl ester. S-Adenosyl-L-methionine + Protein C-terminal S-farnesyl-L-cysteine <=> S-Adenosyl-L-homocysteine + Protein C-terminal S-farnesyl-L-cysteine methyl ester (R04496, EC 2.1.1.100). Catalysed by protein-S-isoprenylcysteine O-methyltransferase: ICMT (102389281).
  Farnesylcysteine => 2-trans,6-trans-Farnesal. Farnesylcysteine + Oxygen + H2O <=> 2-trans,6-trans-Farnesal + L-Cysteine + Hydrogen peroxide (R09562, EC 1.8.3.5, 1.8.3.6). Catalysed by prenylcysteine oxidase / farnesylcysteine lyase: PCYOX1 (102399126).

Compounds on the reference map, across all species:
Pyruvate; Acetyl-CoA; D-Glyceraldehyde 3-phosphate; Isopentenyl diphosphate; Dimethylallyl diphosphate; Acetoacetyl-CoA; Geranyl diphosphate; Geranylgeranyl diphosphate; (S)-3-Hydroxy-3-methylglutaryl-CoA; (R)-Mevalonate; trans,trans-Farnesyl diphosphate; (R)-5-Phosphomevalonate; (2E,6E)-Farnesol; (R)-5-Diphosphomevalonate; all-trans-Hexaprenyl diphosphate; cis-1,4-Polyisoprene; 2-trans,6-trans-Farnesal; all-trans-Nonaprenyl diphosphate; all-trans-Octaprenyl diphosphate; all-trans-Heptaprenyl diphosphate; all-trans-Pentaprenyl diphosphate; Protein C-terminal S-farnesyl-L-cysteine; di-trans,poly-cis-Undecaprenyl diphosphate; Protein C-terminal S-farnesyl-L-cysteine methyl ester; Phytyl diphosphate; ditrans,polycis-Polyprenyl diphosphate; Polyprenol; 2-C-Methyl-D-erythritol 4-phosphate; 4-(Cytidine 5'-diphospho)-2-C-methyl-D-erythritol; 2-Phospho-4-(cytidine 5'-diphospho)-2-C-methyl-D-erythritol; 1-Deoxy-D-xylulose 5-phosphate; 2-C-Methyl-D-erythritol 2,4-cyclodiphosphate; 1-Hydroxy-2-methyl-2-butenyl 4-diphosphate; Isoprene; 2-cis,6-trans-Farnesyl diphosphate; all-trans-Decaprenyl diphosphate; trans,octacis-Decaprenyl diphosphate; Farnesylcysteine; 2-cis,6-cis-Farnesyl diphosphate; tritrans,heptacis-Undecaprenyl diphosphate; trans,polycis-Polyprenyl diphosphate; S-Farnesyl protein; trans,trans-Farnesyl phosphate; Isopentenyl phosphate; (R)-Mevalonate 3-phosphate; (R)-Mevalonate 3,5-bisphosphate; trans-Anhydromevalonate 5-phosphate

Modules complete in this genome:
  C10-C20 isoprenoid biosynthesis, non-plant eukaryotes (M00367)
  C5 isoprenoid biosynthesis, mevalonate pathway (M00095)

Related pathways:
  Glycolysis / Gluconeogenesis; Steroid biosynthesis; Ubiquinone and other terpenoid-quinone biosynthesis; Cysteine and methionine metabolism; N-Glycan biosynthesis
